Heparin biosynthesis in Pheucticus melanocephalus

Class: Glycan metabolism. Proteins placed by automatic annotation (unreviewed entries).

Member: heparosan-N-sulfate-glucuronate 5-epimerase (EC 5.1.3.17). Genes: Glce (PHEMEL_R10868, A0A7K7D3E9)
  [heparosan-N-sulfate](n) = [heparan-N-sulfate](n) [RHEA:20197]
Member: [heparan sulfate]-glucosamine N-sulfotransferase (EC 2.8.2.8). Genes: Ndst1 (PHEMEL_R03132, A0A7K7D5X2)
  alpha-D-glucosaminyl-[heparan sulfate](n) + 3'-phosphoadenylyl sulfate = N-sulfo-alpha-D-glucosaminyl-[heparan sulfate](n) + adenosine 3',5'-bisphosphate + 2 H(+) [RHEA:21980]
Other members. Genes: Ndst2 (PHEMEL_R03071, A0A7K7CTQ9)
